Secondary metabolism > terpenoids > carotenoid biosynthesis > xanthophylls > carotenoid hydroxylase activities
Brachypodium distachyon, MapMan bin assignment (PLAZA 5.0)

Identifier: 9.1.6.2.1
Parent bin: Secondary metabolism > terpenoids > carotenoid biosynthesis > xanthophylls
Child terms with annotated genes: Secondary metabolism > terpenoids > carotenoid biosynthesis > xanthophylls > carotenoid hydroxylase activities > carotenoid beta-ring hydroxylase (BCH) (2); Secondary metabolism > terpenoids > carotenoid biosynthesis > xanthophylls > carotenoid hydroxylase activities > carotenoid beta-ring hydroxylase (LUT5) (1); Secondary metabolism > terpenoids > carotenoid biosynthesis > xanthophylls > carotenoid hydroxylase activities > carotenoid epsilon-ring hydroxylase (LUT1) (1); Secondary metabolism > terpenoids > carotenoid biosynthesis > xanthophylls > carotenoid hydroxylase activities > carotenoid hydroxylase (1)

Secondary metabolism > terpenoids > carotenoid biosynthesis > xanthophylls > carotenoid hydroxylase activities > carotenoid beta-ring hydroxylase (BCH) (2):
LOC100837035, LOC100836591

Secondary metabolism > terpenoids > carotenoid biosynthesis > xanthophylls > carotenoid hydroxylase activities > carotenoid beta-ring hydroxylase (LUT5) (1):
- LOC100834203 (protein LUTEIN DEFICIENT 5, chloroplastic)

Secondary metabolism > terpenoids > carotenoid biosynthesis > xanthophylls > carotenoid hydroxylase activities > carotenoid epsilon-ring hydroxylase (LUT1) (1):
LOC100835344

Secondary metabolism > terpenoids > carotenoid biosynthesis > xanthophylls > carotenoid hydroxylase activities > carotenoid hydroxylase (1):
LOC100820907
